# Aminobenzoate degradation - Neorhizobium petrolearium
KEGG pathway npm00627
Organism: Neorhizobium petrolearium (Prokaryotes > Bacteria > Alphaproteobacteria > Neorhizobium)
The steps and any description are KEGG's general ones. This genome's genes are matched to them by orthology.
Only part of this genome's gene assignments is listed here.
Class: Metabolism > Xenobiotics biodegradation and metabolism

Reactions
* Anthranilate => Anthraniloyl-CoA. ATP + Anthranilate + CoA <=> AMP + Diphosphate + Anthraniloyl-CoA (R00982, EC 6.2.1.32). Catalysed by 2-aminobenzoate-CoA ligase: QEO92_25280.
* Anthraniloyl-CoA => 2-Amino-5-oxocyclohex-1-enecarbonyl-CoA. Anthraniloyl-CoA + Oxygen + 2 NADH + 2 H+ <=> 2-Amino-5-oxocyclohex-1-enecarbonyl-CoA + H2O + 2 NAD+ (R03998, EC 1.14.13.40). Catalysed by anthraniloyl-CoA monooxygenase: QEO92_22450.
* Anthraniloyl-CoA => 2-Amino-5-oxocyclohex-1-enecarbonyl-CoA. Anthraniloyl-CoA + Oxygen + 2 NADPH + 2 H+ <=> 2-Amino-5-oxocyclohex-1-enecarbonyl-CoA + H2O + 2 NADP+ (R03999, EC 1.14.13.40). Catalysed by anthraniloyl-CoA monooxygenase: QEO92_22450.
* Benzoyl phosphate => Benzoate. Benzoyl phosphate + H2O <=> Benzoate + Orthophosphate (R01421, EC 3.6.1.7). Catalysed by acylphosphatase: QEO92_05345.
* Vanillate => 3,4-Dihydroxybenzoate. Vanillate + Tetrahydrofolate <=> 3,4-Dihydroxybenzoate + 5-Methyltetrahydrofolate (R10136, EC 2.1.1.341). Catalysed by vanillate/3-O-methylgallate O-demethylase: QEO92_11585, QEO92_22220.
* (S)-4-Hydroxymandelate => 4-Hydroxyphenylglyoxylate. (S)-4-Hydroxymandelate + Acceptor <=> 4-Hydroxyphenylglyoxylate + Reduced acceptor (R04160, EC 1.1.99.31). Catalysed by (S)-mandelate dehydrogenase: QEO92_29565.
* Links Ferulate and Feruloyl-CoA. Ferulate + CoA + ATP <=> Feruloyl-CoA + Products of ATP breakdown (R05744, EC 6.2.1.34). Catalysed by trans-feruloyl-CoA synthase: QEO92_25055.
* (S)-Mandelate => alpha-Oxo-benzeneacetic acid. (S)-Mandelate + FMN <=> alpha-Oxo-benzeneacetic acid + Reduced FMN (R07664, EC 1.1.99.31). Catalysed by (S)-mandelate dehydrogenase: QEO92_29565.
* Phenol => Catechol. Phenol + Oxygen + NADPH + H+ <=> Catechol + NADP+ + H2O (R00815, EC 1.14.13.7). Catalysed by phenol 2-monooxygenase (NADPH): QEO92_22545, QEO92_32345.
* Phenol => 4-Hydroxybenzoate. 4-Hydroxybenzoate <=> Phenol + CO2 (R01238, EC 4.1.1.61). Catalysed by flavin prenyltransferase: QEO92_29955.
* Crotonoyl-CoA => (S)-3-Hydroxybutanoyl-CoA. (S)-3-Hydroxybutanoyl-CoA <=> Crotonoyl-CoA + H2O (R03026, EC 4.2.1.17). Catalysed by enoyl-CoA hydratase: QEO92_26840.
* Benzonitrile => Benzoate. Benzonitrile + 2 H2O <=> Benzoate + Ammonia (R05591, EC 3.5.5.1). Catalysed by nitrilase: QEO92_19505.
* Benzonitrile => Benzamide. Benzonitrile + H2O <=> Benzamide (R05596, EC 4.2.1.84). Catalysed by nitrile hydratase subunit alpha: nthA (QEO92_10835), nthA (QEO92_28245); nitrile hydratase subunit beta: nthB (QEO92_10830), nthB (QEO92_28250).
* Benzamide => Benzoate. Benzamide + H2O <=> Benzoate + Ammonia (R05590, EC 3.5.1.4). Catalysed by amidase: QEO92_17510, QEO92_24060.
* 2-Pyrone-4,6-dicarboxylate => (1E)-4-Oxobut-1-ene-1,2,4-tricarboxylate. 2-Pyrone-4,6-dicarboxylate + H2O <=> (1E)-4-Oxobut-1-ene-1,2,4-tricarboxylate (R04277, EC 3.1.1.57). Catalysed by 2-pyrone-4,6-dicarboxylate lactonase: QEO92_26905.
* 3-O-Methylgallate => Gallate. 3-O-Methylgallate + Tetrahydrofolate <=> Gallate + 5-Methyltetrahydrofolate (R09271, EC 2.1.1.341). Catalysed by vanillate/3-O-methylgallate O-demethylase: QEO92_11585, QEO92_22220.

Other genes on the map
* QEO92_29735: p-hydroxycinnamoyl CoA hydratase/lyase [K18383; EC 4.1.2.61]
* QEO92_29750: p-hydroxycinnamoyl CoA hydratase/lyase [K18383; EC 4.1.2.61]
